# Vancomycin resistance - Hyphobacterium sp. CCMP332
KEGG pathway hyt01502
Organism: Hyphobacterium sp. CCMP332 (Prokaryotes > Bacteria > Alphaproteobacteria > Hyphobacterium)
Genes are placed on KEGG's reference pathway by orthology. The organism may not use every step.
Class: Human Diseases > Drug resistance: antimicrobial

[Genes]
  HXX25_02250: D-alanine--D-alanine ligase [K01921; EC 6.3.2.4]
  alr (HXX25_09965): alanine racemase [K01775; EC 5.1.1.1]
  HXX25_02215: UDP-N-acetylmuramoyl-tripeptide--D-alanyl-D-alanine ligase [K01929; EC 6.3.2.10]
  HXX25_02220: phospho-N-acetylmuramoyl-pentapeptide-transferase [K01000; EC 2.7.8.13]
  murG (HXX25_02235): undecaprenyldiphospho-muramoylpentapeptide beta-N-acetylglucosaminyltransferase [K02563; EC 2.4.1.227]
